# Cell wall organisation > sporopollenin > exine wall formation > exine patterning factor (NEF1)

Organism: Fragaria vesca
Source: MapMan bin assignment (PLAZA 5.0)

Genes assigned to this bin (1):
- FvH4_4g22440

Identifier: 21.8.3.2
Parent bin: Cell wall organisation > sporopollenin > exine wall formation
